Organism: Triticum aestivum
Source: MapMan bin assignment (PLAZA 5.0)

Genes assigned to this bin (3):
- LOC123105784 (phosphatidylinositol-glycan biosynthesis class F protein)
- LOC123098846 (phosphatidylinositol-glycan biosynthesis class F protein)
- LOC123093576 (phosphatidylinositol-glycan biosynthesis class F protein)

MapMan bin: Protein modification > lipidation > glycophosphatidylinositol (GPI) anchor addition > GPI pre-assembly > phosphoethanolamine transferase-II (PIG-F)
Identifier: 18.3.4.1.7
Parent bin: Protein modification > lipidation > glycophosphatidylinositol (GPI) anchor addition > GPI pre-assembly
